# External stimuli response > light > red/far red light > phytochrome-mediated agravitropism

Organism: Tripterygium wilfordii
Source: MapMan bin assignment (PLAZA 5.0)

External stimuli response > light > red/far red light > phytochrome-mediated agravitropism > regulator (GIL1) (2):
TWI31G0730, TWI79G0016

Identifier: 26.1.1.8
Parent bin: External stimuli response > light > red/far red light
Child terms with annotated genes: External stimuli response > light > red/far red light > phytochrome-mediated agravitropism > regulator (GIL1) (2)
